One subsystem of EMBL GEMs Corynebacterium xerosis NBRC 16721, a genome-scale metabolic model of Corynebacterium xerosis NBRC 16721: 5 reactions and 2 genes.
The model file names no subsystems; reactions are grouped by the subsystem or pathway that their identifiers have in BiGG, VMH, KEGG or MetaCyc, so a group may be only a fragment of its pathway.

1. Vanillateoxygen oxidoreductase  demethylating, EC 1.14.13.82
   H+ + NADH + O2 + Vanillate => Formaldehyde + H2O + NAD+ + 3,4-Dihydroxybenzoate  (cytosol)

2. Protocatechuate 3 4 dioxygenase, EC 1.13.11.3
   O2 + 3,4-Dihydroxybenzoate => 2 H+ + Cis,cis-Butadiene-1,2,4-tricarboxylate  (cytosol)

3. MUCCY kt, EC 5.5.1.2
   H+ + Cis,cis-Butadiene-1,2,4-tricarboxylate => 4-Carboxymuconolactone  (cytosol)

4. 4CMLCL kt, EC 4.1.1.44
   H+ + 4-Carboxymuconolactone => CO2 + 5-Oxo-4,5-dihydrofuran-2-acetate  (cytosol)
   Genes: CX1_RS06895 [WP_046650401_1]

5. 3-oxoadipate enol-lactone hydrolase, EC 3.1.1.24
   H2O + 5-Oxo-4,5-dihydrofuran-2-acetate => H+ + 3-Oxoadipate  (cytosol)
   Genes: WP_082719040.1

Genes: CX1_RS06895, WP_082719040.1

Subsystem: Aromatic Compounds Degradation, B Ketoadipate pathway